Ubiquinone and other terpenoid-quinone biosynthesis in unclassified Faecalibacterium (metagenomic species pangenome msp_0484)
Subsystem of Gut microbiome atlas model msp_0484, a genome-scale metabolic model of unclassified Faecalibacterium (metagenomic species pangenome msp_0484). It holds 7 reactions.
The model file names no subsystems; reactions are grouped by the subsystem or pathway that their identifiers have in BiGG, VMH, KEGG or MetaCyc, so a group may be only a fragment of its pathway.

reaction | equation | compartment | EC | gene rule | PMID
L-Tyrosine:2-oxoglutarate aminotransferase | 2-Oxoglutarate + L-Tyrosine <-> L-Glutamate + p-hydroxyphenylpyruvate | cytosol | 2.6.1.1, 2.6.1.1, 2.6.1.9, 2.6.1.5, 2.6.1.57, 2.6.1.9 | - | -
4-Coumarate:CoA ligase (AMP-forming) | ATP + CoA + H+ + 4-Coumarate -> PPi + AMP + 4-Coumaroyl-CoA | cytosol | 6.2.1.12 | - | -
2-octaprenyl-6-hydroxyphenol methylase | S-Adenosyl-L-methionine + 2-Octaprenyl-6-hydroxyphenol -> S-Adenosyl-homocysteine + H+ + 2-Octaprenyl-6-methoxyphenol | cytosol | 2.1.1.64 | - | -
3-demethylubiquinone-9 3-o-methyltransferase | S-Adenosyl-L-methionine + 2-Octaprenyl-3-methyl-5-hydroxy-6-methoxy-1,4-benzoquinone <-> S-Adenosyl-homocysteine + Ubiquinone-8 | cytosol | 2.1.1.64 | - | -
S-adenosyl-L-methionine:3-polyprenylcatechol 1-O-methyltransferase | S-Adenosyl-L-methionine + 3-Polyprenylcatechol <-> S-Adenosyl-homocysteine + 2-Polyprenyl-6-methoxyphenol | cytosol | 2.1.1.- | - | -
2-succinyl-5-enolpyruvyl-6-hydroxy-3-cyclohexene-1-carboxylate | 2-Oxoglutarate + H+ + Isochorismate -> CO2 + 2-Succinyl-5-enolpyruvyl-6-hydroxy-3-cyclohexene-1-carboxylate | cytosol | 2.2.1.9 | - | -
2-succinyl-6-hydroxy-2,4-cyclohexadiene-1-carboxylate synthase | 2-Succinyl-5-enolpyruvyl-6-hydroxy-3-cyclohexene-1-carboxylate -> Pyruvate + SHCHC | cytosol | 4.2.99.20 | - | -